Base excision repair - Sphingopyxis alaskensis
KEGG pathway sal03410
Organism: Sphingopyxis alaskensis (Prokaryotes > Bacteria > Alphaproteobacteria > Sphingopyxis)
Derived from the reference map by orthology, which does not show that the pathway is active here.
Class: Genetic Information Processing > Replication and repair

Genes:
- Sala_2745: DNA-(apurinic or apyrimidinic site) lyase / endonuclease III [K10773; EC 3.2.2.-, 4.2.99.18]
- Sala_2378: Uracil-DNA glycosylase [K03648; EC 3.2.2.27]
- Sala_2266: A/G-specific DNA-adenine glycosylase [K03575; EC 3.2.2.31]
- Sala_3187: Formamidopyrimidine-DNA glycosylase / DNA-(apurinic or apyrimidinic site) lyase [K10563; EC 3.2.2.23, 4.2.99.18]
- Sala_0844: HhH-GPD [K01247; EC 3.2.2.21]
- Sala_1551: Uracil-DNA glycosylase superfamily [K21929; EC 3.2.2.27]
- Sala_1184: Uracil-DNA glycosylase superfamily [K21929; EC 3.2.2.27]
- Sala_2671: exodeoxyribonuclease III (xth) [K01142; EC 3.1.11.2]
- Sala_2180: Exodeoxyribonuclease III [K01142; EC 3.1.11.2]
- Sala_0625: DNA polymerase I [K02335; EC 2.7.7.7]
- Sala_3014: single-stranded-DNA-specific exonuclease RecJ [K07462; EC 3.1.-.-]
- Sala_0549: DNA ligase, NAD-dependent [K01972; EC 6.5.1.2]
